Terpenoid backbone biosynthesis in Metakosakonia massiliensis JC163
Subsystem of AGORA2 Metakosakonia massiliensis JC163, a genome-scale metabolic model of Metakosakonia massiliensis JC163, version 2.01. It holds 18 reactions and 10 genes.
Reactions are grouped by the subsystem they have in other AGORA2 strains.

reaction | equation | compartment | EC | gene rule | PMID
DXPS: 1-deoxy-D-xylulose 5-phosphate synthase | Glyceraldehyde 3-phosphate + proton + Pyruvate => Carbon dioxide + 1-deoxy-D-xylulose 5-phosphate | cytoplasm | 4.1.3.37 | Metakosakonia_massiliensis_JC163.RAST.CDS.4397 | -
DXPRIr: 1-deoxy-D-xylulose reductoisomerase, reversible | 1-deoxy-D-xylulose 5-phosphate + proton + Nicotinamide adenine dinucleotide phosphate - reduced <=> 2-C-methyl-D-erythritol 4-phosphate + Nicotinamide adenine dinucleotide phosphate | cytoplasm | 1.1.1.267 | Metakosakonia_massiliensis_JC163.RAST.CDS.3600 | -
MEPCT: 2-C-methyl-D-erythritol 4-phosphate cytidylyltransferase | 2-C-methyl-D-erythritol 4-phosphate + CTP + proton => 4-(cytidine 5-diphospho)-2-C-methyl-D-erythritol + Diphosphate | cytoplasm | 2.7.7.60 | Metakosakonia_massiliensis_JC163.RAST.CDS.2713 | -
CDPMEK: 4-(cytidine 5-diphospho)-2-C-methyl-D-erythritol kinase | 4-(cytidine 5-diphospho)-2-C-methyl-D-erythritol + ATP => 2-phospho-4-(cytidine 5-diphospho)-2-C-methyl-D-erythritol + ADP + proton | cytoplasm | 2.7.1.148 | Metakosakonia_massiliensis_JC163.RAST.CDS.925 | -
MECDPS: 2-C-methyl-D-erythritol 2,4-cyclodiphosphate synthase | 2-phospho-4-(cytidine 5-diphospho)-2-C-methyl-D-erythritol => 2-C-methyl-D-erythritol 2,4-cyclodiphosphate + CMP | cytoplasm | 4.6.1.12 | Metakosakonia_massiliensis_JC163.RAST.CDS.2714 | -
MECDPDH2: 2C-methyl-D-erythritol 2,4 cyclodiphosphate dehydratase | 2-C-methyl-D-erythritol 2,4-cyclodiphosphate + Nicotinamide adenine dinucleotide - reduced => 1-hydroxy-2-methyl-2-(E)-butenyl 4-diphosphate + Water + Nicotinamide adenine dinucleotide | cytoplasm | 1.17.7.1 | Metakosakonia_massiliensis_JC163.RAST.CDS.89 | -
DMPPS: 1-hydroxy-2-methyl-2-(E)-butenyl 4-diphosphate reductase (dmpp) | 1-hydroxy-2-methyl-2-(E)-butenyl 4-diphosphate + proton + Nicotinamide adenine dinucleotide - reduced => Dimethylallyl diphosphate + Water + Nicotinamide adenine dinucleotide | cytoplasm | 1.17.1.2 | Metakosakonia_massiliensis_JC163.RAST.CDS.3439 | -
DMPPS2r: 4-hydroxy-3-methylbut-2-enyl diphosphate reductase (NADP), reversible | 1-hydroxy-2-methyl-2-(E)-butenyl 4-diphosphate + proton + Nicotinamide adenine dinucleotide phosphate - reduced <=> Dimethylallyl diphosphate + Water + Nicotinamide adenine dinucleotide phosphate | cytoplasm | 1.17.1.2 | Metakosakonia_massiliensis_JC163.RAST.CDS.3439 | -
IPDPS: 1-hydroxy-2-methyl-2-(E)-butenyl 4-diphosphate reductase (ipdp) | 1-hydroxy-2-methyl-2-(E)-butenyl 4-diphosphate + proton + Nicotinamide adenine dinucleotide - reduced => Water + Isopentenyl diphosphate + Nicotinamide adenine dinucleotide | cytoplasm | 1.17.1.2 | Metakosakonia_massiliensis_JC163.RAST.CDS.3439 | -
GGTT: geranylgeranyltranstransferase | 2-trans,6-trans,10-trans-geranylgeranyl diphosphate(3-) + Isopentenyl diphosphate => all-trans-Pentaprenyl diphosphate + Diphosphate | cytoplasm | 2.5.1.81 | Metakosakonia_massiliensis_JC163.RAST.CDS.2264 | -
PPTT: trans-pentaprenyltranstransferase | Isopentenyl diphosphate + all-trans-Pentaprenyl diphosphate => all-trans-Hexaprenyl diphosphate + Diphosphate | cytoplasm | 2.5.1.90 | Metakosakonia_massiliensis_JC163.RAST.CDS.2264 | -
HEXTT: trans-hexaprenyltranstransferase | all-trans-Hexaprenyl diphosphate + Isopentenyl diphosphate => all-trans-Heptaprenyl diphosphate + Diphosphate | cytoplasm | 2.5.1.30 | Metakosakonia_massiliensis_JC163.RAST.CDS.2264 | -
HETT: all-trans-Heptaprenyltransferase | all-trans-Heptaprenyl diphosphate + Isopentenyl diphosphate => all-trans-Octaprenyl diphosphate + Diphosphate | cytoplasm | 2.5.1.90 | Metakosakonia_massiliensis_JC163.RAST.CDS.2264 | -
IPDPS2: isopentenyl-diphosphateNAD(P)+ oxidoreductase | 1-hydroxy-2-methyl-2-(E)-butenyl 4-diphosphate + proton + Nicotinamide adenine dinucleotide phosphate - reduced => Water + Isopentenyl diphosphate + Nicotinamide adenine dinucleotide phosphate | cytoplasm | 1.17.1.2 | Metakosakonia_massiliensis_JC163.RAST.CDS.3439 | -
GGT: geranylgeranyltransferase | 2 2-trans,6-trans,10-trans-geranylgeranyl diphosphate(3-) <=> Prephytoene diphosphate + Diphosphate | cytoplasm | 2.5.1.32 | Metakosakonia_massiliensis_JC163.RAST.CDS.4548 | -
PPHTDK: geranylgeranyltransferase | Prephytoene diphosphate <=> Phytoene + Diphosphate | cytoplasm | 2.5.1.32 | Metakosakonia_massiliensis_JC163.RAST.CDS.4548 | -
PPHTDT: geranylgeranyltransferase | Prephytoene diphosphate <=> 15-cis-Phytoene + Diphosphate | cytoplasm | 2.5.1.32 | Metakosakonia_massiliensis_JC163.RAST.CDS.4548 | -
SDPNPT: solanesyl-diphosphate:4-hydroxybenzoate nonaprenyltransferase | 4-hydroxybenzoate + all-trans-Nonaprenyl diphosphate; solanesyl diphosphate <=> Nonaprenyl-4-hydroxybenzoate + Diphosphate | cytoplasm | - | Metakosakonia_massiliensis_JC163.RAST.CDS.3012 | -

Genes: Metakosakonia_massiliensis_JC163.RAST.CDS.925, Metakosakonia_massiliensis_JC163.RAST.CDS.3439, Metakosakonia_massiliensis_JC163.RAST.CDS.3600, Metakosakonia_massiliensis_JC163.RAST.CDS.4397, Metakosakonia_massiliensis_JC163.RAST.CDS.4548, Metakosakonia_massiliensis_JC163.RAST.CDS.2264, Metakosakonia_massiliensis_JC163.RAST.CDS.89, Metakosakonia_massiliensis_JC163.RAST.CDS.2714, Metakosakonia_massiliensis_JC163.RAST.CDS.2713, Metakosakonia_massiliensis_JC163.RAST.CDS.3012